Lipoprotein biosynthesis (signal peptide cleavage) in Sneathia vaginalis

Class: Protein modification. Proteins placed by automatic annotation (unreviewed entries).

Other members. Genes: lspA (VC03_05855, A0A0E3ZBE5)
